Organism: Xylaria hypoxylon. Proteins placed by automatic annotation (unreviewed entries).

Member: molybdopterin synthase (EC 2.8.1.12). Genes: cnxH (E0Z10_g3990, A0A4Z0YZ85)
  2 [molybdopterin-synthase sulfur-carrier protein]-C-terminal-Gly-aminoethanethioate + cyclic pyranopterin phosphate + H2O = molybdopterin + 2 [molybdopterin-synthase sulfur-carrier protein]-C-terminal Gly-Gly + 2 H(+) [RHEA:26333]
Member: molybdopterin molybdotransferase (EC 2.10.1.1); molybdopterin adenylyltransferase (EC 2.7.7.75). Genes: E0Z10_g10523 (A0A4Z0YH41)
  adenylyl-molybdopterin + molybdate = Mo-molybdopterin + AMP + H(+) [RHEA:35047]
  molybdopterin + ATP + H(+) = adenylyl-molybdopterin + diphosphate [RHEA:31331]
Member: molybdopterin-synthase adenylyltransferase (EC 2.7.7.80); molybdopterin synthase sulfurtransferase (EC 2.8.1.11). Genes: uba4 (E0Z10_g2469, A0A4Z0YPQ7)
  [molybdopterin-synthase sulfur-carrier protein]-C-terminal Gly-Gly + ATP + H(+) = [molybdopterin-synthase sulfur-carrier protein]-C-terminal Gly-Gly-AMP + diphosphate [RHEA:43616]
  [molybdopterin-synthase sulfur-carrier protein]-C-terminal Gly-Gly-AMP + S-sulfanyl-L-cysteinyl-[cysteine desulfurase] + AH2 = [molybdopterin-synthase sulfur-carrier protein]-C-terminal-Gly-aminoethanethioate + L-cysteinyl-[cysteine desulfurase] + A + AMP + 2 H(+) [RHEA:48612]
Member: cyclic pyranopterin monophosphate synthase (EC 4.6.1.17); GTP 3',8-cyclase (EC 4.1.99.22). Genes: E0Z10_g5598 (A0A4Z0YUT8)
  (8S)-3',8-cyclo-7,8-dihydroguanosine 5'-triphosphate = cyclic pyranopterin phosphate + diphosphate [RHEA:49580]
  GTP + AH2 + S-adenosyl-L-methionine = (8S)-3',8-cyclo-7,8-dihydroguanosine 5'-triphosphate + 5'-deoxyadenosine + L-methionine + A + H(+) [RHEA:49576]
Other members. Genes: cnxG (E0Z10_g3464, A0A4Z0Z1D9)

Pathway: molybdopterin biosynthesis (cofactor biosynthesis) in Xylaria hypoxylon.
